Organism: Asparagus officinalis
Source: MapMan bin assignment (PLAZA 5.0)

Genes assigned to this bin (2):
- evm.TU.AsparagusV1_03.3089.V1.1
- evm.TU.AsparagusV1_05.3341.V1.1

MapMan bin: RNA processing > mRNA silencing > transacting siRNA pathway > DRB4-DRB7.1 dsRNA-binding regulator complex > component DRB7
Identifier: 16.9.1.4.2
Parent bin: RNA processing > mRNA silencing > transacting siRNA pathway > DRB4-DRB7.1 dsRNA-binding regulator complex
